MapMan bin: RNA processing > organelle machinery > RNA modification > rRNA methylation > rRNA methyltransferase (CMAL)
Species: Olea europaea
Database: MapMan bin assignment (PLAZA 5.0)
Identifier: 16.11.3.2.1
Parent bin: RNA processing > organelle machinery > RNA modification > rRNA methylation

Genes assigned to this bin (1):
- Oeu007490.1
